Organism: Mycolicibacterium iranicum. Proteins placed by automatic annotation (unreviewed entries).

Member: enoyl-[acyl-carrier-protein] reductase (NADH) (EC 1.3.1.9). Genes: FHR72_002001 (A0A839Q4X0)
  a 2,3-saturated acyl-CoA + NAD(+) = a (2E)-enoyl-CoA + NADH + H(+) [RHEA:18177]
  a 2,3-saturated acyl-[ACP] + NAD(+) = a (2E)-enoyl-[ACP] + NADH + H(+) [RHEA:10240]
Other members. Genes: FHR72_003958 (A0A839QA01), FHR72_002365 (A0A839QCC1), FHR72_003957 (A0A839QE51)

Pathway: mycolic acid biosynthesis (lipid metabolism) in Mycolicibacterium iranicum.
